Phospholipid metabolism in Parambassis ranga

Class: Lipid metabolism. Proteins placed by automatic annotation (unreviewed entries).

Member: phosphatidate phosphatase (EC 3.1.3.4); diacylglycerol diphosphate phosphatase (EC 3.6.1.75); 2-lysophosphatidate phosphatase (EC 3.1.3.106). Genes: LOC114442083 (A0A6P7J2Y3)
  a 1,2-diacyl-sn-glycero-3-phosphate + H2O = a 1,2-diacyl-sn-glycerol + phosphate [RHEA:27429]
  sphing-4-enine 1-phosphate + H2O = sphing-4-enine + phosphate [RHEA:27518]
  a monoacyl-sn-glycero-3-phosphate + H2O = a monoacylglycerol + phosphate [RHEA:46736]
  N-(9Z-octadecenoyl)-ethanolamine phosphate + H2O = N-(9Z-octadecenoyl) ethanolamine + phosphate [RHEA:62160]
  1,2-di-(9Z-octadecenoyl)-sn-glycero-3-phosphate + H2O = 1,2-di-(9Z-octadecenoyl)-sn-glycerol + phosphate [RHEA:43244]
  N-(octanoyl)-sphing-4-enine-1-phosphate + H2O = N-octanoylsphing-4-enine + phosphate [RHEA:62040]
  (9Z)-octadecenoyl-sn-glycero-3-phosphate + H2O = (9Z-octadecenoyl)-glycerol + phosphate [RHEA:50884]
  an N-acylsphing-4-enine 1-phosphate + H2O = an N-acylsphing-4-enine + phosphate [RHEA:33743]
  1,2-dihexadecanoyl-sn-glycero-3-phosphate + H2O = 1,2-dihexadecanoyl-sn-glycerol + phosphate [RHEA:43236]
  1-(9Z-octadecenoyl)-sn-glycero-3-phosphate + H2O = 1-(9Z-octadecenoyl)-sn-glycerol + phosphate [RHEA:39835]
  a 1,2-diacyl-sn-glycerol 3-diphosphate + H2O = a 1,2-diacyl-sn-glycero-3-phosphate + phosphate + H(+) [RHEA:27449]
  a 1-acyl-sn-glycero-3-phosphate + H2O = a 1-acyl-sn-glycerol + phosphate [RHEA:33155]
  1-hexadecanoyl-2-(9Z-octadecenoyl)-sn-glycero-3-phosphate + H2O = 1-hexadecanoyl-2-(9Z-octadecenoyl)-sn-glycerol + phosphate [RHEA:41255]
Member: phosphatidate phosphatase (EC 3.1.3.4); diacylglycerol diphosphate phosphatase (EC 3.6.1.75); 2-lysophosphatidate phosphatase (EC 3.1.3.106). Genes: plpp1a (A0A6P7J948)
  a 1,2-diacyl-sn-glycero-3-phosphate + H2O = a 1,2-diacyl-sn-glycerol + phosphate [RHEA:27429]
  a monoacyl-sn-glycero-3-phosphate + H2O = a monoacylglycerol + phosphate [RHEA:46736]
  1,2-dihexadecanoyl-sn-glycero-3-phosphate + H2O = 1,2-dihexadecanoyl-sn-glycerol + phosphate [RHEA:43236]
  (9Z)-octadecenoyl-sn-glycero-3-phosphate + H2O = (9Z-octadecenoyl)-glycerol + phosphate [RHEA:50884]
  an N-acylsphing-4-enine 1-phosphate + H2O = an N-acylsphing-4-enine + phosphate [RHEA:33743]
  N-(9Z-octadecenoyl)-ethanolamine phosphate + H2O = N-(9Z-octadecenoyl) ethanolamine + phosphate [RHEA:62160]
  N-(octanoyl)-sphing-4-enine-1-phosphate + H2O = N-octanoylsphing-4-enine + phosphate [RHEA:62040]
  sphing-4-enine 1-phosphate + H2O = sphing-4-enine + phosphate [RHEA:27518]
  1,2-di-(9Z-octadecenoyl)-sn-glycero-3-phosphate + H2O = 1,2-di-(9Z-octadecenoyl)-sn-glycerol + phosphate [RHEA:43244]
  a 1,2-diacyl-sn-glycerol 3-diphosphate + H2O = a 1,2-diacyl-sn-glycero-3-phosphate + phosphate + H(+) [RHEA:27449]
  1-(9Z-octadecenoyl)-sn-glycero-3-phosphate + H2O = 1-(9Z-octadecenoyl)-sn-glycerol + phosphate [RHEA:39835]
  1-hexadecanoyl-2-(9Z-octadecenoyl)-sn-glycero-3-phosphate + H2O = 1-hexadecanoyl-2-(9Z-octadecenoyl)-sn-glycerol + phosphate [RHEA:41255]
  a 1-acyl-sn-glycero-3-phosphate + H2O = a 1-acyl-sn-glycerol + phosphate [RHEA:33155]
Member: phosphatidate phosphatase (EC 3.1.3.4); diacylglycerol diphosphate phosphatase (EC 3.6.1.75); 2-lysophosphatidate phosphatase (EC 3.1.3.106). Genes: plpp1a (A0A6P7J9E5)
  a 1,2-diacyl-sn-glycero-3-phosphate + H2O = a 1,2-diacyl-sn-glycerol + phosphate [RHEA:27429]
  N-(9Z-octadecenoyl)-ethanolamine phosphate + H2O = N-(9Z-octadecenoyl) ethanolamine + phosphate [RHEA:62160]
  1,2-dihexadecanoyl-sn-glycero-3-phosphate + H2O = 1,2-dihexadecanoyl-sn-glycerol + phosphate [RHEA:43236]
  a monoacyl-sn-glycero-3-phosphate + H2O = a monoacylglycerol + phosphate [RHEA:46736]
  (9Z)-octadecenoyl-sn-glycero-3-phosphate + H2O = (9Z-octadecenoyl)-glycerol + phosphate [RHEA:50884]
  N-(octanoyl)-sphing-4-enine-1-phosphate + H2O = N-octanoylsphing-4-enine + phosphate [RHEA:62040]
  sphing-4-enine 1-phosphate + H2O = sphing-4-enine + phosphate [RHEA:27518]
  1,2-di-(9Z-octadecenoyl)-sn-glycero-3-phosphate + H2O = 1,2-di-(9Z-octadecenoyl)-sn-glycerol + phosphate [RHEA:43244]
  an N-acylsphing-4-enine 1-phosphate + H2O = an N-acylsphing-4-enine + phosphate [RHEA:33743]
  a 1,2-diacyl-sn-glycerol 3-diphosphate + H2O = a 1,2-diacyl-sn-glycero-3-phosphate + phosphate + H(+) [RHEA:27449]
  1-(9Z-octadecenoyl)-sn-glycero-3-phosphate + H2O = 1-(9Z-octadecenoyl)-sn-glycerol + phosphate [RHEA:39835]
  1-hexadecanoyl-2-(9Z-octadecenoyl)-sn-glycero-3-phosphate + H2O = 1-hexadecanoyl-2-(9Z-octadecenoyl)-sn-glycerol + phosphate [RHEA:41255]
  a 1-acyl-sn-glycero-3-phosphate + H2O = a 1-acyl-sn-glycerol + phosphate [RHEA:33155]
Other members. Genes: lpcat1 (A0A6P7HW09), lpcat2 (A0A6P7HXU5), lpcat4 (A0A6P7I755), plpp5 (A0A6P7IL66), plpp4 (A0A6P7JR03), LOC114448960 (A0A6P7K2T6)
